coumarin biosynthesis (via 2-coumarate)

Organism: Camptotheca acuminata
Source: CacuminataCyc enzyme list, placed on PMN pathways by enzyme name (computationally predicted pathway/genome database)

Identifier: PWY-5176
Pathway class: Coumarins Biosynthesis
Linked pathways: trans-cinnamate -> phenylpropanoid biosynthesis, initial reactions
Evidence in the reference record: experimental
References: PMID 15579073, 16472213, 15579072, 4153528, 13917373, 16661155, 14458750, 13753452, 5921806, 16656000, 5836500, 16662108, 13673026

Summary (from the reference record of this pathway):
ARACYC The presence of this pathway in Arabidopsis has been inferred based on the observation of o- and p-coumarate in Arabidopsis metabolite profilies (Sumner, personal communication). METACYC General background: A widespread group of phenolics in plants termed coumarins constitute lactones of phenylpropanoids with a 2H-benzopyran-2-one nucleus. At least 1000 natural occurring coumarins, among them about 300 simple coumarins have been found in many families of higher plants with an especially high number of structural variations encountered in the Apiaceae. The biosynthesis of the simplest member described in this pathway, i.e. coumarin represents both the specific compound and serves as an eponym of the entire compound class. Coumarin belongs to the most common coumarins in plants. The numerous pharmacological and physiological effects of coumarin and its more complex derivatives such as the furanocoumarins and prenylated coumarins have drawn significant interest of researchers across different scientific areas. Coumarins are known to exhibit anti-inflammatory as well as antioxidant activities and often serve as model compounds for synthetic drugs [PMID 15579073] [PMID 16472213]. Moreover, extensive research into their pharmacological and therapeutic properties for many years has resulted in the acknowledgment of their therapeutic role in the treatment of cancer [PMID 15579072]. About the pathway: In contrast to most of the coumarins, which are biosynthesized through 4-coumaric acid and umbelliferone, the formation of coumarin occurs via 2-coumaric acid [PMID 4153528]. In general phenylalanine and trans-cinnamic acid are considered the precursor for the coumarin biosynthesis but Stoker [PMID 13917373] also reported the formation of coumarin from cis-cinnamic acid. Although free coumarin is found in small amounts in plants their β-glucoside(s) is the predominant accumulating compound. The corresponding glucosyltransferase has been partially purified from and characterized in Melilotus alba [PMID 16661155]. Interestingly, the formed trans-2-coumarate β-D-glucoside was not accepted as substrate for the subsequent β-glucosidase reaction. The enzyme only catalyzed the cis-isomer, i.e. coumarinic acid β-D-glucoside (also referred to as bound coumarin - [PMID 14458750]) forming coumarinate [PMID 13753452]. The way the isomerization occurs is not entirely resolved. While there is strong evidence that the trans-cis isomerization occurs spontaneously by means of UV-light [PMID 5921806] [PMID 16656000] the existence of a light-induced isomerase enzyme system has not been ruled out. Stoker [PMID 5836500] presented evidence for the involvement of an isomerase system in this process and found that plants kept in daylight or in the dark did not significantly differ with regard to the amount of coumarin. The last step of the pathway is the spontaneous lactonization of coumarinate forming coumarin. The typical 'hay' smell of coumarin is only found when plants are wounded. It has been established that the glucosylated coumarins accumulate in the vacuole while the β-glucosidase is located to the extraplasmatic space [PMID 16662108]. Hence, the physical contact of the enzyme and its substrate (coumarin glucosides) only occurs after the breakup of the cell and its organelles. Coumarin itself is not a dead end product but is rather readily further metabolized [PMID 13673026].

Reactions in order:
1. H+ + trans-cinnamate + dioxygen + NADPH => H2O + NADP+ + 2-coumarate (EC 1.14.13.14; TRANS-CINNAMATE-2-MONOOXYGENASE-RXN)
   no enzyme is linked to this step in the database
2. UDP-α-D-glucose + 2-coumarate => H+ + trans-β-D-glucosyl-2-hydroxycinnamate + UDP (EC 2.4.1.114; 2.4.1.114-RXN)
   enzyme: o-coumarate glucosyltransferase, encoded by CACGENE12434, CACGENE04093, CACGENE04094, CACGENE04095, CACGENE04096, CACGENE04097, CACGENE04098, CACGENE04099, CACGENE04100, CACGENE04104, CACGENE04106
3. trans-β-D-glucosyl-2-hydroxycinnamate => cis-β-D-glucosyl-2-hydroxycinnamate (EC 5.2.1; RXN-8035)
   no enzyme is linked to this step in the database
4. cis-β-D-glucosyl-2-hydroxycinnamate + H2O => coumarinate + D-glucopyranose (EC 3.2.1.21; RXN-8036)
   no enzyme is linked to this step in the database
5. H+ + coumarinate => coumarin + H2O (RXN-8037; spontaneous)

Genes (11): CACGENE12434, CACGENE04093, CACGENE04094, CACGENE04095, CACGENE04096, CACGENE04097, CACGENE04098, CACGENE04099, CACGENE04100, CACGENE04104, CACGENE04106
